Pentose phosphate pathway in Flavobacterium restrictum

Class: Carbohydrate degradation. Proteins placed by automatic annotation (unreviewed entries).

Sub-pathway: D-glyceraldehyde 3-phosphate and beta-D-fructose 6-phosphate from D-ribose 5-phosphate and D-xylulose 5-phosphate (non-oxidative stage)
Step 2 of 3: transaldolase (EC 2.2.1.2). Genes: fsa (FNW21_11865, A0A553DYS0), fsa (FNW21_00065, A0A553ECJ6)
  D-sedoheptulose 7-phosphate + D-glyceraldehyde 3-phosphate = D-erythrose 4-phosphate + beta-D-fructose 6-phosphate [RHEA:17053]
